Organism: Megasphaera stantonii. Proteins placed by automatic annotation (unreviewed entries).

Sub-pathway: D-glycero-alpha-D-manno-heptose 7-phosphate and D-glycero-beta-D-manno-heptose 7-phosphate from sedoheptulose 7-phosphate
Step 1 of 1: D-sedoheptulose-7-phosphate isomerase (EC 5.3.1.28). Genes: gmhA (DKB62_05690, A0A346AZ05)
  2 D-sedoheptulose 7-phosphate = D-glycero-alpha-D-manno-heptose 7-phosphate + D-glycero-beta-D-manno-heptose 7-phosphate [RHEA:27489]

Pathway: D-glycero-D-manno-heptose 7-phosphate biosynthesis (carbohydrate biosynthesis) in Megasphaera stantonii.
